Fatty Acid Metabolism in Acetobacterium woodii DSM 1030
Subsystem of EMBL GEMs Acetobacterium woodii DSM 1030, a genome-scale metabolic model of Acetobacterium woodii DSM 1030. It holds 3 reactions.
The model file names no subsystems; reactions are grouped by the subsystem or pathway that their identifiers have in BiGG, VMH, KEGG or MetaCyc, so a group may be only a fragment of its pathway.

1. FAO10
   ATP + 9 CoA + 7 FAD + 8 H2O + 8 NAD+ + Octadecenoate (n-C18:1) -> 9 Acetyl-CoA + AMP + 7 FADH2 + 8 H+ + 8 NADH + Diphosphate  (cytosol)

2. Fatty acid synthase  n C80   lumped reaction (FAS80_L), EC 2.3.1.85
   Acetyl-CoA + 8 H+ + 3 Malonyl-CoA + 6 NADPH -> 3 CO2 + 4 CoA + 2 H2O + 6 NADP+ + Octanoate (n-C8:0)  (cytosol)

3. Fatty acid synthase  n C161 (FAS161)
   4 H+ + Malonyl-CoA + 3 NADPH + O2 + Tetradecanoate (n-C14:0) -> CO2 + CoA + 3 H2O + Hexadecenoate (n-C16:1) + 3 NADP+  (cytosol)